UMP biosynthesis via salvage pathway in Fregata magnificens

Class: Pyrimidine metabolism. Proteins placed by automatic annotation (unreviewed entries).

Sub-pathway: UMP from uridine
Step 1 of 1: uridine/cytidine kinase (EC 2.7.1.48). Genes: Uck1 (FREMAG_R11623, A0A850VLU8), Uck2 (FREMAG_R05853, A0A850VNE3), Uckl1_0 (FREMAG_R08933, A0A850W0W8), Uckl1_1 (FREMAG_R05843, A0A850W8K5)
  cytidine + ATP = CMP + ADP + H(+) [RHEA:24674]
  uridine + ATP = UMP + ADP + H(+) [RHEA:16825]

Sub-pathway: uracil from uridine (phosphorylase route)
Step 1 of 1: uridine phosphorylase (EC 2.4.2.3); pyrimidine-nucleoside phosphorylase (EC 2.4.2.2). Genes: Upp1 (FREMAG_R03591, A0A850WI62)
  uridine + phosphate = alpha-D-ribose 1-phosphate + uracil [RHEA:24388]
